Organism: Vibrio proteolyticus NBRC 13287. Proteins placed by automatic annotation (unreviewed entries).

Sub-pathway: (R)-pantoate from 3-methyl-2-oxobutanoate
Step 1 of 2: 3-methyl-2-oxobutanoate hydroxymethyltransferase (EC 2.1.2.11). Genes: panB (VPR01S_09_01400, U3A247)
  (6R)-5,10-methylene-5,6,7,8-tetrahydrofolate + 3-methyl-2-oxobutanoate + H2O = 2-dehydropantoate + (6S)-5,6,7,8-tetrahydrofolate [RHEA:11824]
Step 2 of 2: 2-dehydropantoate 2-reductase (EC 1.1.1.169). Genes: panE (VPR01S_10_01150, U3BDW2)
  (R)-pantoate + NADP(+) = 2-dehydropantoate + NADPH + H(+) [RHEA:16233]

Sub-pathway: (R)-pantothenate from (R)-pantoate and beta-alanine
Step 1 of 1: pantoate--beta-alanine ligase (AMP-forming) (EC 6.3.2.1). Genes: panC (VPR01S_09_01410, U2ZJ31)
  (R)-pantoate + beta-alanine + ATP = (R)-pantothenate + AMP + diphosphate + H(+) [RHEA:10912]

Pathway: (R)-pantothenate biosynthesis (cofactor biosynthesis) in Vibrio proteolyticus NBRC 13287.
